A KEGG organism pathway
Organism: Natator depressus (flatback sea turtle) (Eukaryotes > Animals > Reptiles > Testudines)
Derived from the reference map by orthology, which does not show that the pathway is active here.
Only part of this genome's gene assignments is listed here.

Reactions:
  L-Tyrosine => L-Tyrosyl-tRNA(Tyr). ATP + L-Tyrosine + tRNA(Tyr) <=> AMP + Diphosphate + L-Tyrosyl-tRNA(Tyr) (R02918, EC 6.1.1.1). Catalysed by tyrosyl-tRNA synthetase: YARS1 (141974703), YARS2 (141977921).
  L-Arginine => L-Arginyl-tRNA(Arg). ATP + L-Arginine + tRNA(Arg) <=> AMP + Diphosphate + L-Arginyl-tRNA(Arg) (R03646, EC 6.1.1.19). Catalysed by arginyl-tRNA synthetase: RARS2 (141984744), RARS1 (141992068).
  L-Asparagine => L-Asparaginyl-tRNA(Asn). ATP + L-Asparagine + tRNA(Asn) <=> AMP + Diphosphate + L-Asparaginyl-tRNA(Asn) (R03648, EC 6.1.1.22). Catalysed by asparaginyl-tRNA synthetase: NARS1 (141987232), NARS2 (141989188).
  L-Asparaginyl-tRNA(Asn) => L-Aspartyl-tRNA(Asn). L-Asparaginyl-tRNA(Asn) + L-Glutamate + Orthophosphate + ADP <=> L-Aspartyl-tRNA(Asn) + L-Glutamine + ATP + H2O (R04212, EC 6.3.5.6). Catalysed by aspartyl-tRNA(Asn)/glutamyl-tRNA(Gln) amidotransferase subunit B: GATB (141986478); aspartyl-tRNA(Asn)/glutamyl-tRNA(Gln) amidotransferase subunit C: GATC (141999281).
  L-Cysteine => L-Cysteinyl-tRNA(Cys). ATP + L-Cysteine + tRNA(Cys) <=> AMP + Diphosphate + L-Cysteinyl-tRNA(Cys) (R03650, EC 6.1.1.16). Catalysed by cysteinyl-tRNA synthetase: CARS1 (141988850), CARS2 (141993880).
  L-Glutamine => Glutaminyl-tRNA. ATP + L-Glutamine + tRNA(Gln) <=> AMP + Diphosphate + Glutaminyl-tRNA (R03652, EC 6.1.1.18). Catalysed by glutaminyl-tRNA synthetase: QARS1 (141990324).
  Glutaminyl-tRNA => L-Glutamyl-tRNA(Gln). Glutaminyl-tRNA + L-Glutamate + Orthophosphate + ADP <=> L-Glutamyl-tRNA(Gln) + L-Glutamine + ATP + H2O (R03905, EC 6.3.5.7). Catalysed by aspartyl-tRNA(Asn)/glutamyl-tRNA(Gln) amidotransferase subunit B: GATB; aspartyl-tRNA(Asn)/glutamyl-tRNA(Gln) amidotransferase subunit C: GATC.
  Glycine => Glycyl-tRNA(Gly). ATP + Glycine + tRNA(Gly) <=> AMP + Diphosphate + Glycyl-tRNA(Gly) (R03654, EC 6.1.1.14). Catalysed by glycyl-tRNA synthetase: GARS1 (141983337).
  L-Histidine => L-Histidyl-tRNA(His). ATP + L-Histidine + tRNA(His) <=> AMP + Diphosphate + L-Histidyl-tRNA(His) (R03655, EC 6.1.1.21). Catalysed by histidyl-tRNA synthetase: 141992100, HARS1 (141992101).
  L-Isoleucine => L-Isoleucyl-tRNA(Ile). ATP + L-Isoleucine + tRNA(Ile) <=> AMP + Diphosphate + L-Isoleucyl-tRNA(Ile) (R03656, EC 6.1.1.5). Catalysed by isoleucyl-tRNA synthetase: IARS2 (141985271), IARS1 (141990687).
  L-Leucine => L-Leucyl-tRNA. ATP + L-Leucine + tRNA(Leu) <=> AMP + Diphosphate + L-Leucyl-tRNA (R03657, EC 6.1.1.4). Catalysed by leucyl-tRNA synthetase: LARS2 (141981649), LARS1 (141992000).
  L-Lysine => L-Lysyl-tRNA. ATP + L-Lysine + tRNA(Lys) <=> AMP + Diphosphate + L-Lysyl-tRNA (R03658, EC 6.1.1.6). Catalysed by lysyl-tRNA synthetase, class II: 141982528, KARS1 (141996741).
  L-Methionyl-tRNA + 10-Formyltetrahydrofolate <=> Tetrahydrofolate + N-Formylmethionyl-tRNA (R03940, EC 2.1.2.9). Catalysed by methionyl-tRNA formyltransferase: MTFMT (141994586).
  L-Phenylalanine => L-Phenylalanyl-tRNA(Phe). ATP + L-Phenylalanine + tRNA(Phe) <=> AMP + Diphosphate + L-Phenylalanyl-tRNA(Phe) (R03660, EC 6.1.1.20). Catalysed by phenylalanyl-tRNA synthetase alpha chain: FARSA (141975395), FARS2 (141982644); phenylalanyl-tRNA synthetase beta chain: FARSB (141994006).
  L-Proline => L-Prolyl-tRNA(Pro). ATP + L-Proline + tRNA(Pro) <=> AMP + Diphosphate + L-Prolyl-tRNA(Pro) (R03661, EC 6.1.1.15). Catalysed by prolyl-tRNA synthetase: PARS2 (141992956); bifunctional glutamyl/prolyl-tRNA synthetase: EPRS1 (141985273).
  L-Serine => L-Seryl-tRNA(Ser). ATP + L-Serine + tRNA(Ser) <=> AMP + Diphosphate + L-Seryl-tRNA(Ser) (R03662, EC 6.1.1.11). Catalysed by seryl-tRNA synthetase: SARS1 (141975730), SARS2 (141976742).
  L-Threonine => L-Threonyl-tRNA(Thr). ATP + L-Threonine + tRNA(Thr) <=> AMP + Diphosphate + L-Threonyl-tRNA(Thr) (R03663, EC 6.1.1.3). Catalysed by threonyl-tRNA synthetase: TARS2 (141977026), TARS1 (141987250), 141995210.
  L-Tryptophan => L-Tryptophanyl-tRNA(Trp). ATP + L-Tryptophan + tRNA(Trp) <=> AMP + Diphosphate + L-Tryptophanyl-tRNA(Trp) (R03664, EC 6.1.1.2). Catalysed by tryptophanyl-tRNA synthetase: WARS2 (141984550), WARS1 (141990190).
  L-Valine => L-Valyl-tRNA(Val). ATP + L-Valine + tRNA(Val) <=> AMP + Diphosphate + L-Valyl-tRNA(Val) (R03665, EC 6.1.1.9). Catalysed by valyl-tRNA synthetase: VARS1 (141998182), VARS2 (141998412).
  L-Aspartate => L-Aspartyl-tRNA(Asp). tRNA(Asp) + L-Aspartate + ATP <=> L-Aspartyl-tRNA(Asp) + Diphosphate + AMP (R05577, EC 6.1.1.12). Catalysed by aspartyl-tRNA synthetase: DARS2 (141992190); aspartyl-tRNA synthetase: DARS1 (141995833).
  L-Glutamate => L-Glutamyl-tRNA(Glu). tRNA(Glu) + L-Glutamate + ATP <=> L-Glutamyl-tRNA(Glu) + Diphosphate + AMP (R05578, EC 6.1.1.17). Catalysed by glutamyl-tRNA synthetase: EARS2 (141994329); bifunctional glutamyl/prolyl-tRNA synthetase: EPRS1.
  L-Serine => L-Seryl-tRNA(Sec). ATP + L-Serine + tRNA(Sec) <=> AMP + Diphosphate + L-Seryl-tRNA(Sec) (R08218, EC 6.1.1.11). Catalysed by seryl-tRNA synthetase: SARS1, SARS2.
  L-Seryl-tRNA(Sec) => O-Phosphoseryl-tRNA(Sec). L-Seryl-tRNA(Sec) + ATP <=> O-Phosphoseryl-tRNA(Sec) + ADP (R08223, EC 2.7.1.164). Catalysed by O-phosphoseryl-tRNA(Sec) kinase: PSTK (141991696).
  O-Phosphoseryl-tRNA(Sec) => L-Selenocysteinyl-tRNA(Sec). O-Phosphoseryl-tRNA(Sec) + Selenophosphoric acid + H2O <=> L-Selenocysteinyl-tRNA(Sec) + 2 Orthophosphate (R08224, EC 2.9.1.2). Catalysed by O-phospho-L-seryl-tRNASec:L-selenocysteinyl-tRNA synthase: SEPSECS (141985958).

This pathway is Aminoacyl-tRNA biosynthesis - Natator depressus (flatback sea turtle).
KEGG pathway nds00970
Class: Genetic Information Processing > Translation
